Vitamins and Cofactor Biosynthesis in Archangium gephyra DSM 2261
Subsystem of EMBL GEMs Archangium gephyra DSM 2261, a genome-scale metabolic model of Archangium gephyra DSM 2261. It holds 7 reactions and 5 genes.
The model file names no subsystems; reactions are grouped by the subsystem or pathway that their identifiers have in BiGG, VMH, KEGG or MetaCyc, so a group may be only a fragment of its pathway.

1. Acyl Carrier Protein Synthase, EC 3.6.1.-
   Coenzyme A + H2O → 2 H+ + Pantetheine 4'-phosphate + Adenosine 3',5'-bisphosphate  (cytosol)
   Genes: WP_047860560.1

2. Oxygen Independent coproporphyrinogen-III oxidase
   2 S-Adenosyl-L-methionine + Coproporphyrinogen III + 2 Nicotinamide adenine dinucleotide phosphate - reduced + 2 Ferredoxin (oxidized form 4:2) → 2 CO2 + 2 5'-Deoxyadenosine + 2 H+ + 2 L-Methionine + 2 Nicotinamide adenine dinucleotide phosphate + Protoporphyrinogen IX + 2 Ferredoxin (reduced form 4:2)  (cytosol)
   Genes: WP_047855499.1

3. Protoporphyrinogen oxidase (anaerobic, FAD)
   3 Flavin adenine dinucleotide oxidized + Protoporphyrinogen IX → 3 Flavin adenine dinucleotide reduced + Protoporphyrin  (cytosol)
   Genes: WP_047855655.1

4. Hydroxymethylpyrimidine kinase (CTP)
   4-Amino-5-hydroxymethyl-2-methylpyrimidine + CTP → 4-Amino-2-methyl-5-phosphomethylpyrimidine + CDP + H+  (cytosol)
   Genes: WP_047858768.1

5. Hydroxymethylpyrimidine kinase (UTP)
   4-Amino-5-hydroxymethyl-2-methylpyrimidine + UTP → 4-Amino-2-methyl-5-phosphomethylpyrimidine + H+ + UDP  (cytosol)
   Genes: WP_047858768.1

6. Hydroxymethylpyrimidine kinase (GTP)
   4-Amino-5-hydroxymethyl-2-methylpyrimidine + GTP → 4-Amino-2-methyl-5-phosphomethylpyrimidine + GDP + H+  (cytosol)
   Genes: WP_047858768.1

7. Phosphopantothenate-cysteine ligase, EC 6.3.2.5
   D-4'-Phosphopantothenate + CTP + L-Cysteine → N-((R)-4-Phosphopantothenoyl)-L-cysteine + CDP + H+ + Phosphate  (cytosol)
   Genes: WP_047857120.1